Glycolysis in Cohnella candida

Class: Carbohydrate degradation. Proteins placed by automatic annotation (unreviewed entries).

Sub-pathway: D-glyceraldehyde 3-phosphate and glycerone phosphate from D-glucose
Step 2 of 4: glucose-6-phosphate isomerase (EC 5.3.1.9). Genes: pgi (EAV92_14400, A0A3G3K5B2)
  alpha-D-glucose 6-phosphate = beta-D-fructose 6-phosphate [RHEA:11816]
Step 3 of 4: 6-phosphofructokinase (EC 2.7.1.11). Genes: pfkA (EAV92_11590, A0A3G3JYB0)
  beta-D-fructose 6-phosphate + ATP = beta-D-fructose 1,6-bisphosphate + ADP + H(+) [RHEA:16109]
Step 4 of 4: fructose-bisphosphate aldolase (EC 4.1.2.13). Genes: fda (EAV92_18885, A0A3G3K1M5)
  beta-D-fructose 1,6-bisphosphate = D-glyceraldehyde 3-phosphate + dihydroxyacetone phosphate [RHEA:14729]

Sub-pathway: D-glyceraldehyde 3-phosphate from glycerone phosphate
Step 1 of 1: triose-phosphate isomerase (EC 5.3.1.1). Genes: tpiA (EAV92_20665, A0A3G3K4T7)
  D-glyceraldehyde 3-phosphate = dihydroxyacetone phosphate [RHEA:18585]

Sub-pathway: pyruvate from D-glyceraldehyde 3-phosphate
Step 2 of 5: phosphoglycerate kinase (EC 2.7.2.3). Genes: pgk (EAV92_20660, A0A3G3K2R2)
  (2R)-3-phosphoglycerate + ATP = (2R)-3-phospho-glyceroyl phosphate + ADP [RHEA:14801]
Step 3 of 5: phosphoglycerate mutase (2,3-diphosphoglycerate-dependent) (EC 5.4.2.11); phosphoglycerate mutase (2,3-diphosphoglycerate-independent) (EC 5.4.2.12). Genes: gpmI (EAV92_20670, A0A3G3K305)
  (2R)-2-phosphoglycerate = (2R)-3-phosphoglycerate [RHEA:15901]
Step 4 of 5: phosphopyruvate hydratase (EC 4.2.1.11). Genes: eno (EAV92_20675, A0A3G3K3M2)
  (2R)-2-phosphoglycerate = phosphoenolpyruvate + H2O [RHEA:10164]
Step 5 of 5: pyruvate kinase (EC 2.7.1.40). Genes: pyk (EAV92_02020, A0A3G3JTB2)
  pyruvate + ATP = phosphoenolpyruvate + ADP + H(+) [RHEA:18157]
